# Grin3a
Organism: Rattus norvegicus (translated from human by orthology)
Identifier: Q9R1M7
Protein name: Glutamate receptor ionotropic, NMDA 3A

Regulation collected from pathway and interaction resources:
1. Signalling regulators without a cited paper, each activates Grin3a: A6JP39, Pdyn, Prkaca [KEGG]
2. Signalling regulators without a cited paper, each inhibits Grin3a: Ppp1ca [KEGG]
3. A0A8I5ZMQ8 induces transcription of Grin3a [DoRothEA-A, ORegAnno, PAZAR, DoRothEA confidence A; PMID 22951020]
4. Binding partners, no direction known: Dlg4 [HPRD, KEGG; PMID 7569905]; Grin1 [BioGRID, HINT, HPRD; PMID 17997397, 38598639, 11160393, 11588171, 9620802]; Grin3a [HINT, HPRD; PMID 11160393, 11588171, 38598639, 9620802]